PPIE: predicted functional interactions
Reactome functional interaction network. Organism: Homo sapiens.

- PPIE has a predicted functional interaction (classifier score) with WDR83 (0.88).